Path2Models BMID000000141109: Folate biosynthesis
Organism: Sulcia muelleri (strain DMIN)
2 reactions and 1 gene.
The model assigns no subsystems; reactions are grouped by the KEGG pathway of their KEGG reaction, so a group may be only a fragment of its pathway. Arrows are two-way because the pipeline did not curate directions.

1. 4-amino-4-deoxychorismate pyruvate-lyase, EC 4.1.3.38
   H(+) + pyruvate + 4-aminobenzoate ⇌ 4-amino-4-deoxychorismate(1-)  (intracellular)

2. chorismate:L-glutamine aminotransferase, EC 2.6.1.85
   chorismate(2-) + L-glutamine zwitterion ⇌ 4-amino-4-deoxychorismate(1-) + L-glutamate  (intracellular)
   Genes: MetaCyc_GH69_121_MONOMER